Organism: Mus musculus (translated from human by orthology)
Modification: phosphorylation

Substrates and sites (the sources may list a subunit or partner of the modifying enzyme):
[this protein]: Thr1037 [HPRD, KEA, SIGNOR; PMID 11986331, 12438317]

Enzyme: Cad
Protein name: Multifunctional protein CAD